superpathway of L-isoleucine biosynthesis I

Organism: Brassica rapa FPsc
Source: Brapa_fpscCyc enzyme list, placed on PMN pathways by enzyme name (computationally predicted pathway/genome database)

Reactions in order:
[L-aspartate biosynthesis]
1. oxaloacetate + L-glutamate <=> L-aspartate + 2-oxoglutarate (EC 2.6.1.1; ASPAMINOTRANS-RXN)
   enzyme: aspartate transaminase, encoded by Brara.I01418, Brara.I01193, Brara.K00383, Brara.I01426, Brara.K00600, Brara.C00466, Brara.B01512, Brara.E01261, Brara.B00831, Brara.A00585, Brara.J01630, Brara.I04594, Brara.D01861, Brara.D01315
[L-homoserine biosynthesis]
2. L-aspartate + ATP => L-aspartyl-4-phosphate + ADP (EC 2.7.2.4; ASPARTATEKIN-RXN)
   enzyme: aspartate kinase, encoded by Brara.I02734, Brara.B01352, Brara.B00483, Brara.A01068, Brara.C00602, Brara.J02103
3. L-aspartyl-4-phosphate + NADPH + H+ <=> L-aspartate 4-semialdehyde + phosphate + NADP+ (EC 1.2.1.11; ASPARTATE-SEMIALDEHYDE-DEHYDROGENASE-RXN)
   enzyme: aspartate-semialdehyde dehydrogenase, encoded by Brara.F01004, Brara.H02557
4. L-aspartate 4-semialdehyde + NAD(P)H + H+ => L-homoserine + NAD(P)+ (EC 1.1.1.3; HOMOSERDEHYDROG-RXN)
   enzyme: homoserine dehydrogenase, encoded by Brara.I02734, Brara.A01068, Brara.J01527
[L-threonine biosynthesis]
5. L-homoserine + ATP => H+ + O-phospho-L-homoserine + ADP (EC 2.7.1.39; HOMOSERKIN-RXN)
   enzyme: homoserine kinase, encoded by Brara.I01018, Brara.F02562, Brara.G00278
6. O-phospho-L-homoserine + H2O => phosphate + L-threonine (EC 4.2.3.1; THRESYN-RXN)
   enzyme: threonine synthase, encoded by Brara.I01118, Brara.H01430, Brara.B02044, Brara.A00757
[L-isoleucine biosynthesis I (from threonine)]
7. L-threonine => (Z)-2-aminobutenoate + H2O (RXN-15122)
   enzyme: enzyme, encoded by Brara.F01751, Brara.E03043, Brara.A03505
   enzyme: threonine deaminase, encoded by Brara.C03249
8. (Z)-2-aminobutenoate => 2-iminobutanoate (RXN-15121; spontaneous)
9. 2-iminobutanoate + H2O => 2-oxobutanoate + ammonium (EC 3.5.99.10; RXN-15123; spontaneous)
   follows step 7
10. H+ + pyruvate + 2-oxobutanoate => (S)-2-aceto-2-hydroxybutanoate + CO2 (EC 2.2.1.6; ACETOOHBUTSYN-RXN)
   no enzyme is linked to this step in the database
   follows step 7
11. H+ + (S)-2-aceto-2-hydroxybutanoate + NADPH => (R)-2,3-dihydroxy-3-methylpentanoate + NADP+ (EC 1.1.1.86; ACETOOHBUTREDUCTOISOM-RXN)
   no enzyme is linked to this step in the database
12. (R)-2,3-dihydroxy-3-methylpentanoate => (3S)-3-methyl-2-oxopentanoate + H2O (EC 4.2.1.9; DIHYDROXYMETVALDEHYDRAT-RXN)
   no enzyme is linked to this step in the database
13. L-glutamate + (3S)-3-methyl-2-oxopentanoate => L-isoleucine + 2-oxoglutarate (EC 2.6.1.42; BRANCHED-CHAINAMINOTRANSFERILEU-RXN)
   no enzyme is linked to this step in the database

Genes (34): Brara.I01418, Brara.I01193, Brara.K00383, Brara.I01426, Brara.K00600, Brara.C00466, Brara.B01512, Brara.E01261, Brara.B00831, Brara.A00585, Brara.J01630, Brara.I04594, Brara.D01861, Brara.D01315, Brara.I02734, Brara.B01352, Brara.B00483, Brara.A01068, Brara.C00602, Brara.J02103, Brara.F01004, Brara.H02557, Brara.J01527, Brara.I01018, Brara.F02562, Brara.G00278, Brara.I01118, Brara.H01430, Brara.B02044, Brara.A00757, Brara.F01751, Brara.C03249, Brara.E03043, Brara.A03505

Identifier: PWY-3001
Pathway class: L-isoleucine Biosynthesis
Sub-pathways: L-isoleucine biosynthesis I (from threonine); L-threonine biosynthesis; L-homoserine biosynthesis; L-aspartate biosynthesis
Linked pathways: oxaloacetate -> TCA cycle I (prokaryotic)
Evidence in the reference record: computational

Summary (from the reference record of this pathway):
In AraCyc: This pathway has been computationally predicted to exist in Arabidopsis thaliana and has been filtered through a preliminary screen of human curation, during which it was assessed, based on various cues found in the literature (e.g.: chemical compounds found in Arabidopsis; mention of pathway/reactions), that the pathway might be relevant in Arabidopsis. Nevertheless, its existence in Arabidopsis requires to be experimentally ascertained. Further curation will ensue to confirm the first pass of validation.
